One subsystem of AGORA2 Enterococcus phoeniculicola ATCC BAA 412, a genome-scale metabolic model of Enterococcus phoeniculicola ATCC BAA 412, version 2.01: 4 reactions and 9 genes.

reaction | equation | compartment | EC | gene rule | PMID
Oxaloacetate Decarboxylase | proton + Oxaloacetate → Carbon dioxide + Pyruvate | cytosol | 1.1.1.38, 1.1.1.40, 4.1.1.-, 4.1.1.3 | (g.30366.CDS.1279 or g.30366.CDS.735) or (g.30366.CDS.1069 or g.30366.CDS.374) or (g.30366.CDS.1436 or g.30366.CDS.396) or g.30366.CDS.60 | -
ATP:(R)-Glycerate 3-Phosphotransferase Ec:2.7.1.31 | ATP + D-glycerate → 3-Phospho-D-glycerate + ADP + proton | cytosol | 2.7.1.31 | g.30366.CDS.3376 | -
Isocitrate:NADP+ Oxidoreductase (Decarboxylating) Ec:1.1.1.42 | Isocitrate + Nicotinamide adenine dinucleotide phosphate ⇌ oxalatosuccinate(3-) + proton + Nicotinamide adenine dinucleotide phosphate - reduced | cytosol | 1.1.1.42 | g.30366.CDS.3343 | -
Oxalosuccinate:NADP+ Oxidoreductase (Decarboxylating) Ec:1.1.1.42 | oxalatosuccinate(3-) + proton → 2-Oxoglutarate + Carbon dioxide | cytosol | 1.1.1.42 | g.30366.CDS.3343 | -

Genes: g.30366.CDS.1279, g.30366.CDS.735, g.30366.CDS.1069, g.30366.CDS.374, g.30366.CDS.1436, g.30366.CDS.396, g.30366.CDS.60, g.30366.CDS.3343, g.30366.CDS.3376

Subsystem: Unassigned